Pectin degradation in Penicillium digitatum PHI26

Class: Glycan metabolism. Proteins placed by automatic annotation (unreviewed entries).

Sub-pathway: 2-dehydro-3-deoxy-D-gluconate from pectin
Step 1 of 5: pectinesterase (EC 3.1.1.11). Genes: PDIG_45060 (K9GFX5), PDIG_14830 (K9GS62)
  [(1->4)-alpha-D-galacturonosyl methyl ester](n) + n H2O = [(1->4)-alpha-D-galacturonosyl](n) + n methanol + n H(+) [RHEA:22380]

Not placed at a step:
Other members. Genes: PDIG_05350 (K9GWP8)
